A KEGG organism pathway
Organism: Marivirga salinarum (Prokaryotes > Bacteria > Bacteroidota > Marivirga)
Projected from a reference pathway through KEGG orthologs, so not all of it need apply to this organism.
Only part of this genome's gene assignments is listed here.

Reactions:
- O-Phospho-4-hydroxy-L-threonine => 4-Hydroxy-L-threonine. O-Phospho-4-hydroxy-L-threonine + H2O <=> 4-Hydroxy-L-threonine + Orthophosphate (R05086, EC 4.2.3.1). Catalysed by threonine synthase: thrC (QYS49_34005).

The pathway described above: Vitamin B6 metabolism - Marivirga salinarum
KEGG pathway msaa00750
Class: Metabolism > Metabolism of cofactors and vitamins
